Organism: Zoysia japonica ssp. nagirizaki
Source: MapMan bin assignment (PLAZA 5.0)

Regulatory protein (2):
Zjn_sc00001.1.g00170.1.sm.mkhc, Zjn_sc00023.1.g00170.1.am.mkhc

Regulatory ATPase (1):
Zjn_sc00029.1.g05690.1.sm.mkhc

Regulatory protein (2):
Zjn_sc00089.1.g01230.1.am.mkhc, Zjn_sc00121.1.g00250.1.sm.mkhc

MapMan bin: Vesicle trafficking > post-Golgi trafficking > target membrane fusion > regulation
Identifier: 22.3.5.2
Parent bin: Vesicle trafficking > post-Golgi trafficking > target membrane fusion
Child terms with annotated genes: Vesicle trafficking > post-Golgi trafficking > target membrane fusion > regulation > regulatory protein (TMS) (2); Vesicle trafficking > post-Golgi trafficking > target membrane fusion > regulation > regulatory ATPase (NSF/SEC18) (1); Vesicle trafficking > post-Golgi trafficking > target membrane fusion > regulation > regulatory protein (alpha-SNAP/SEC17) (2)
